Regulon: Tp6g14260 targets
Species: Thellungiella parvula
Database: PlantRegMap
Method: promoter scan with the factor's binding motif, no further support

Genes with the motif in their promoter (175):
Tp2g29920, Tp6g20850, Tp7g00440, Tp4g28920, Tp5g13720, Tp1g05720, Tp2g20530, Tp3g07900, Tp5g01490, Tp3g12860, Tp3g32670, Tp3g32580, Tp3g13530, Tp6g11850, Tp6g37160, Tp3g14240, Tp5g35850, Tp5g06080, Tp6g38310, Tp2g30470, Tp4g14550, Tp2g10250, Tp7g17430, Tp2g25040, Tp2g15960,
Tp5g20920, Tp7g21080, Tp2g30450, Tp3g33880, Tp5g06830, Tp2g06960, Tp2g17720, Tp7g06870, Tp3g02360, Tp6g32590, Tp4g26850, Tp7g16790, Tp1g08320, Tp5g10770, Tp4g25610, Tp1g04620, Tp2g23770, Tp1g07420, Tp6g04800, Tp1g02790, Tp4g19910, Tp3g15990, Tp3g21950, Tp1g07820, Tp4g15900,
Tp2g03430, Tp4g04970, Tp7g17040, Tp7g31360, Tp6g01150, Tp1g17880, Tp4g16250, Tp1g38210, Tp3g31800, Tp4g05870, Tp3g13650, Tp3g31480, Tp6g21630, Tp6g32910, Tp5g15960, Tp7g01990, Tp7g32440, Tp1g07780, Tp3g21220, Tp7g13140, Tp2g16770, Tp7g35830, Tp2g08510, Tp6g18640, Tp4g00170,
Tp2g21200, Tp7g25850, Tp1g27630, Tp5g11130, Tp7g22780, Tp6g40790, Tp1g05990, Tp1g08650, Tp3g29330, Tp3g12870, Tp1g00360, Tp1g34440, Tp2g25340, Tp3g16750, Tp7g11130, Tp4g21760, Tp1g14600, Tp3g00440, Tp2g29260, Tp5g10720, Tp3g28110, Tp1g00690, Tp4g22380, Tp5g02780, Tp5g01210,
Tp5g24940, Tp3g15560, Tp1g28360, Tp4g12240, Tp3g04100, Tp6g32440, Tp1g08240, Tp3g33890, Tp3g33940, Tp3g13100, Tp3g09930, Tp6g29220, Tp6g25060, Tp4g29710, Tp1g21920, Tp3g03840, Tp6g33040, Tp2g11900, Tp5g25790, Tp6g34350, Tp1g29750, Tp1g00940, Tp5g17880, Tp5g05020, Tp4g26510,
Tp7g28740, Tp2g20320, Tp1g09970, Tp6g13140, Tp6g30380, Tp1g17430, Tp7g22400, Tp4g03100, Tp5g33010, Tp7g10330, Tp2g26110, Tp6g39790, Tp3g03440, Tp2g13530, Tp4g08270, Tp5g13450, Tp6g29230, Tp5g19950, Tp5g00770, Tp4g15550, Tp4g19170, Tp7g33130, Tp3g31460, Tp7g37550, Tp6g00010,
Tp1g12100, Tp3g22990, Tp3g29700, Tp3g33980, Tp7g22310, Tp1g17420, Tp2g10060, Tp2g16740, Tp1g13130, Tp6g32810, Tp3g23690, Tp6g26600, Tp6g23980, Tp6g04260, Tp6g37490, Tp1g16820, Tp1g08330, Tp4g29690, Tp7g17670, Tp7g28160, Tp5g14040, Tp2g17730, Tp6g25660, Tp5g16000, Tp2g25630
